External stimuli response > carbon dioxide > sensing and signalling > bicarbonate signal transducer (RHC1)
Carpinus fangiana, MapMan bin assignment (PLAZA 5.0)

Identifier: 26.2.1.1
Parent bin: External stimuli response > carbon dioxide > sensing and signalling

Genes assigned to this bin (1):
- Cfa012037
